Pathway: Homologous recombination - Terrisporobacter hibernicus
KEGG pathway tem03440
Organism: Terrisporobacter hibernicus (Prokaryotes > Bacteria > Clostridia > Terrisporobacter)
Projected from a reference pathway through KEGG orthologs, so not all of it need apply to this organism.
Only part of this genome's gene assignments is listed here.
Class: Genetic Information Processing > Replication and repair

Homologous recombination (HR) is essential for the accurate repair of DNA double-strand breaks (DSBs), potentially lethal lesions. HR takes place in the late S-G2 phase of the cell cycle and involves the generation of a single-stranded region of DNA, followed by strand invasion, formation of a Holliday junction, DNA synthesis using the intact strand as a template, branch migration and resolution. It is investigated that RecA/Rad51 family proteins play a central role. The breast cancer susceptibility protein Brca2 and the RecQ helicase BLM (Bloom syndrome mutated) are tumor suppressors that maintain genome integrity, at least in part, through HR.

[Genes]
- pnp (JW646_15190): polyribonucleotide nucleotidyltransferase [K00962; EC 2.7.7.8]
- ruvC (JW646_11180): crossover junction endodeoxyribonuclease RuvC [K01159; EC 3.1.21.10]
- dnaB (JW646_09495): replicative DNA helicase [K02314; EC 5.6.2.3]
- dnaG (JW646_01030): DNA primase [K02316; EC 2.7.7.101]
- polA (JW646_12700): DNA polymerase I [K02335; EC 2.7.7.7]
- JW646_07860: DNA polymerase III subunit alpha [K02337; EC 2.7.7.7]
- dnaN (JW646_09380): DNA polymerase III subunit beta [K02338; EC 2.7.7.7]
- holA (JW646_13060): DNA polymerase III subunit delta [K02340; EC 2.7.7.7]
- JW646_08495: AAA family ATPase [K02341; EC 2.7.7.7]
- JW646_03110: 3'-5' exonuclease [K02342; EC 2.7.7.7]
- JW646_03365: 3'-5' exoribonuclease [K02342; EC 2.7.7.7]
- dnaX (JW646_09230): DNA polymerase III subunit gamma/tau [K02343; EC 2.7.7.7]
- JW646_01210: single-stranded DNA-binding protein [K03111]
- ssb (JW646_09465): single-stranded DNA-binding protein [K03111]
- JW646_11580: single-stranded DNA-binding protein [K03111]
- ssb (JW646_17150): single-stranded DNA-binding protein [K03111]
- JW646_02845: DNA topoisomerase III [K03169; EC 5.6.2.1]
- JW646_13285: type IA DNA topoisomerase [K03169; EC 5.6.2.1]
- JW646_11880: AAA family ATPase [K03546]
- JW646_11875: exonuclease SbcCD subunit D [K03547]
- ruvA (JW646_11185): Holliday junction branch migration protein RuvA [K03550]
- ruvB (JW646_11190): Holliday junction branch migration DNA helicase RuvB [K03551; EC 5.6.2.4]
- recA (JW646_15240): recombinase RecA [K03553]
- recX (JW646_12930): recombination regulator RecX [K03565]
- JW646_10110: ATP-dependent RecD-like DNA helicase [K03581; EC 3.1.11.5]
- recO (JW646_13205): DNA repair protein RecO [K03584]
- recF (JW646_09370): DNA replication/repair protein RecF [K03629]
- recN (JW646_14530): DNA repair protein RecN [K03631]
- recQ (JW646_17675): DNA helicase RecQ [K03654; EC 5.6.2.4]
- recG (JW646_14385): ATP-dependent DNA helicase RecG [K03655; EC 5.6.2.4]
- pcrA (JW646_08015): DNA helicase PcrA [K03657; EC 5.6.2.4]
- JW646_10965: ATP-dependent helicase [K03657; EC 5.6.2.4]
- JW646_11855: ATP-dependent helicase [K03657; EC 5.6.2.4]
- JW646_18820: AAA family ATPase [K03657; EC 5.6.2.4]
- JW646_15125: PolC-type DNA polymerase III [K03763; EC 2.7.7.7]
- priA (JW646_14310): primosomal protein N' [K04066; EC 5.6.2.4]
- recR (JW646_09220): recombination mediator RecR [K06187]
- recJ (JW646_11235): single-stranded-DNA-specific exonuclease RecJ [K07462; EC 3.1.-.-]
- addA (JW646_11870): helicase-exonuclease AddAB subunit AddA [K16898; EC 5.6.2.4, 3.1.-.-]
- addB (JW646_11865): helicase-exonuclease AddAB subunit AddB [K16899; EC 5.6.2.4, 3.1.-.-]
